Complex: Predicted complex ADRM1-BAG1-CCDC74A-CCDC74B and others
Organism: Homo sapiens
Complex Portal accession: CPX-18578

Components:
PSMD11 (26S proteasome non-ATPase regulatory subunit 11, UniProt O00231)
PSMD12 (26S proteasome non-ATPase regulatory subunit 12, UniProt O00232)
PSMD14 (Ubiquitin C-terminal hydrolase PSMD14, UniProt O00487)
PSMD3 (26S proteasome non-ATPase regulatory subunit 3, UniProt O43242)
PSMD10 (26S proteasome non-ATPase regulatory subunit 10, UniProt O75832)
PSMC3 (26S proteasome regulatory subunit 6A, UniProt P17980)
PSMC2 (26S proteasome regulatory subunit 7, UniProt P35998)
PSMC4 (26S proteasome regulatory subunit 6B, UniProt P43686)
PSMD8 (26S proteasome non-ATPase regulatory subunit 8, UniProt P48556)
PSMD7 (26S proteasome non-ATPase regulatory subunit 7, UniProt P51665)
PSMD4 (26S proteasome non-ATPase regulatory subunit 4, UniProt P55036)
PSMC1 (26S proteasome regulatory subunit 4, UniProt P62191)
PSMC5 (26S proteasome regulatory subunit 8, UniProt P62195)
PSMC6 (26S proteasome regulatory subunit 10B, UniProt P62333)
UBE3A (Ubiquitin-protein ligase E3A, UniProt Q05086)
PSMD2 (26S proteasome non-ATPase regulatory subunit 2, UniProt Q13200)
PSMD6 (26S proteasome non-ATPase regulatory subunit 6, UniProt Q15008)
ADRM1 (Proteasomal ubiquitin receptor ADRM1, UniProt Q16186)
PSMD5 (26S proteasome non-ATPase regulatory subunit 5, UniProt Q16401)
CCDC92 (Coiled-coil domain-containing protein 92, UniProt Q53HC0)
TMEM31 (Transmembrane protein 31, UniProt Q5JXX7)
STKLD1 (Serine/threonine kinase-like domain-containing protein STKLD1, UniProt Q8NE28)
ZFAND2B (AN1-type zinc finger protein 2B, UniProt Q8WV99)
CCDC74A (Coiled-coil domain-containing protein 74A, UniProt Q96AQ1)
REX1BD (Required for excision 1-B domain-containing protein, UniProt Q96EN9)
CCDC74B (Coiled-coil domain-containing protein 74B, UniProt Q96LY2)
PSMD1 (26S proteasome non-ATPase regulatory subunit 1, UniProt Q99460)
BAG1 (BAG family molecular chaperone regulator 1, UniProt Q99933)
PAAF1 (Proteasomal ATPase-associated factor 1, UniProt Q9BRP4)
PSMD13 (26S proteasome non-ATPase regulatory subunit 13, UniProt Q9UNM6)
UCHL5 (Ubiquitin carboxyl-terminal hydrolase isozyme L5, UniProt Q9Y5K5)

hu.MAP: huMAP3_05064.1
Evidence: machine learning method evidence used in automatic assertion (ECO:0008004)